Organism: Selaginella moellendorffii
Source: MapMan bin assignment (PLAZA 5.0)

Genes assigned to this bin (1):
- SMO147G0287

MapMan bin: Protein biosynthesis > ribosome biogenesis > large ribosomal subunit (LSU) > LSU processome > pre-60S ribosomal subunit nuclear assembly > regulatory GTPase (NOG1)
Identifier: 17.1.2.2.1.14
Parent bin: Protein biosynthesis > ribosome biogenesis > large ribosomal subunit (LSU) > LSU processome > pre-60S ribosomal subunit nuclear assembly
